MapMan bin: Photosynthesis > calvin cycle > phosphoribulokinase
Species: Secale cereale
Database: MapMan bin assignment (PLAZA 5.0)
Identifier: 1.2.11
Parent bin: Photosynthesis > calvin cycle

Genes assigned to this bin (1):
- GWHGASIY032854
